Entner-Doudoroff pathway in Chromobacterium violaceum

Class: Carbohydrate metabolism. Proteins placed by automatic annotation (unreviewed entries).

Member: phosphogluconate dehydratase (EC 4.2.1.12). Genes: edd (CBW21_11860, A0A202B9N5)
  6-phospho-D-gluconate = 2-dehydro-3-deoxy-6-phospho-D-gluconate + H2O [RHEA:17277]
